Photosynthesis > photophosphorylation > photosystem I > LHC-I complex > component LHCa4
Magnolia biondii, MapMan bin assignment (PLAZA 5.0)

Identifier: 1.1.4.1.4
Parent bin: Photosynthesis > photophosphorylation > photosystem I > LHC-I complex

Genes assigned to this bin (1):
- MBI05_g10772_MAGBIO
